A KEGG organism pathway
Organism: Arsenophonus apicola ArsBeeUS (Prokaryotes > Bacteria > Enterobacteria > Arsenophonus)
Derived from the reference map by orthology, which does not show that the pathway is active here.
Only part of this genome's gene assignments is listed here.

Reactions:
  L-Tyrosine <=> 3-(4-Hydroxyphenyl)pyruvate. L-Tyrosine + 2-Oxoglutarate <=> 3-(4-Hydroxyphenyl)pyruvate + L-Glutamate (R00734, EC 2.6.1.1). Catalysed by aspartate aminotransferase: LDL57_10115.
  Succinate semialdehyde => Succinate. Succinate semialdehyde + NAD+ + H2O <=> Succinate + NADH + H+ (R00713, EC 1.2.1.16). Catalysed by succinate-semialdehyde dehydrogenase / glutarate-semialdehyde dehydrogenase: LDL57_03035.
  Succinate semialdehyde => Succinate. Succinate semialdehyde + NADP+ + H2O <=> Succinate + NADPH + H+ (R00714, EC 1.2.1.16, 1.2.1.79). Catalysed by succinate-semialdehyde dehydrogenase / glutarate-semialdehyde dehydrogenase: LDL57_03035.
  3,4-Dihydroxyphenylethyleneglycol <=> 3,4-Dihydroxymandelaldehyde. 3,4-Dihydroxyphenylethyleneglycol + NAD+ <=> 3,4-Dihydroxymandelaldehyde + NADH + H+ (R04880, EC 1.1.1.1). Catalysed by acetaldehyde dehydrogenase / alcohol dehydrogenase: adhE (LDL57_07670); alcohol dehydrogenase: LDL57_10465.

Name of this pathway: Tyrosine metabolism - Arsenophonus apicola ArsBeeUS
KEGG pathway aet00350
Class: Metabolism > Amino acid metabolism
